AGORA2 Yersinia pseudotuberculosis IP 31758: Vitamin B6 metabolism
Organism: Yersinia pseudotuberculosis IP 31758
15 reactions and 20 genes.

- D-Erythrose 4-phosphate + Water + Nicotinamide adenine dinucleotide <=> 4-Phospho-D-erythronate + 2 proton + Nicotinamide adenine dinucleotide - reduced in the cytosol. Erythrose 4-phosphate dehydrogenase (EC 1.2.1.72), encoded by YPSIP31758_RS11240 or (YPSIP31758_RS05565 or epd [WP_002209964.1]).
- 4-Phospho-D-erythronate + Nicotinamide adenine dinucleotide <=> proton + Nicotinamide adenine dinucleotide - reduced + 2-Oxo-3-hydroxy-4-phosphobutanoate in the cytosol. Erythronate 4-phosphate (4per) dehydrogenase (EC 1.1.1.290), encoded by 349747.9.1753_3.peg or 349747.9.1817_4.peg or 349747.9.3138_4.peg.
- L-glutamate + 2-Oxo-3-hydroxy-4-phosphobutanoate <=> 2-Oxoglutarate + O-Phospho-4-hydroxy-L-threonine in the cytosol. O-Phospho-4-hydroxy-L-threonine:2-oxoglutarate aminotransferase (EC 2.6.1.52), encoded by 349747.9.3020.peg.
- Water + O-Phospho-4-hydroxy-L-threonine => 4-Hydroxy-L-threonine + hydrogenphosphate in the cytosol. 4-Hydroxy-L-threonine synthase (EC 4.2.3.1), encoded by WP_012105702.1 or YPSIP31758_RS18700.
- Nicotinamide adenine dinucleotide + O-Phospho-4-hydroxy-L-threonine <=> 2-Amino-3-oxo-4-phosphonooxybutyrate + proton + Nicotinamide adenine dinucleotide - reduced in the cytosol. NAD-dependent threonine 4-phosphate dehydrogenase (EC 1.1.1.262), encoded by 349747.9.3948_6.peg.
- 2-Amino-3-oxo-4-phosphonooxybutyrate + proton => 3-Amino-2-oxopropyl phosphate + Carbon dioxide in the cytosol. 4-hydroxythreonine-4-phosphate dehydrogenase (EC 1.1.1.262), encoded by YPSIP31758_RS18545 or pdxA [WP_011191711.1].
- 3-Amino-2-oxopropyl phosphate + 1-deoxy-D-xylulose 5-phosphate => 2 Water + proton + Pyridoxine 5-phosphate + hydrogenphosphate in the cytosol. pyridoxine 5-phosphate synthase (EC 2.6.99.2), encoded by 349747.9.1440.peg.
- O2 + Pyridoxine 5-phosphate => Hydrogen peroxide + Pyridoxal 5-phosphate in the cytosol. Pyridoxine 5-Phosphate Oxidase (EC 1.4.3.5), encoded by 349747.9.2140.peg.
- Water + Pyridoxal 5-phosphate => hydrogenphosphate + Pyridoxal in the cytosol. Pyridoxal 5-Phosphate Phosphatase (EC 3.1.3.74), encoded by 349747.9.3302_16.peg.
- ATP + Pyridoxal => ADP + proton + Pyridoxal 5-phosphate in the cytosol. Pyridoxal Kinase (EC 2.7.1.35), encoded by 349747.9.2142_11.peg.
- Nicotinamide adenine dinucleotide + Pyridoxine 5-phosphate => proton + Nicotinamide adenine dinucleotide - reduced + Pyridoxal 5-phosphate in the cytosol. pyridoxine 5-phosphate oxidase (anaerboic (EC 1.4.3.5), no gene assigned.
- Nicotinamide adenine dinucleotide + O-Phospho-4-hydroxy-L-threonine <=> 3-Amino-2-oxopropyl phosphate + Carbon dioxide + Nicotinamide adenine dinucleotide - reduced in the cytosol. 4-(phosphonooxy)threonine:NAD oxidoreductase, encoded by YPSIP31758_RS18545 or pdxA [WP_011191711.1].
- ATP + Pyridoxamine => ADP + proton + Pyridoxamine 5-phosphate in the cytosol. Pyridoxamine Kinase (EC 2.7.1.35), encoded by YPSIP31758_RS10205 or (YPSIP31758_RS18705 or thrB [WP_002209238.1]).
- Water + O2 + Pyridoxamine 5-phosphate => Hydrogen peroxide + Ammonium + Pyridoxal 5-phosphate in the cytosol. Pyridoxamine 5-Phosphate Oxidase (EC 1.4.3.5), encoded by YPSIP31758_RS10195.
- ATP + Pyridoxine => ADP + proton + Pyridoxine 5-phosphate in the cytosol. Pyridoxine Kinase (EC 2.7.1.35), encoded by YPSIP31758_RS10205 or (thrB [WP_002209238.1] or YPSIP31758_RS18705).

Genes: WP_012105702.1, YPSIP31758_RS18700, YPSIP31758_RS18545, pdxA, YPSIP31758_RS11240, YPSIP31758_RS05565, epd, 349747.9.3020.peg, 349747.9.2140.peg, 349747.9.1440.peg, 349747.9.1753_3.peg, 349747.9.1817_4.peg, 349747.9.3138_4.peg, 349747.9.3948_6.peg, YPSIP31758_RS10195, YPSIP31758_RS10205, YPSIP31758_RS18705, thrB, 349747.9.2142_11.peg, 349747.9.3302_16.peg